Pathway: Cysteine and methionine metabolism - Mycetomoellerius zeteki
KEGG pathway mzt00270
Organism: Mycetomoellerius zeteki (Eukaryotes > Animals > Insects > Hymenoptera)
The steps and any description are KEGG's general ones. This genome's genes are matched to them by orthology.
Only part of this genome's gene assignments is listed here.
Class: Metabolism > Amino acid metabolism

Cysteine and methionine are sulfur-containing amino acids. Cysteine is synthesized from serine through different pathways in different organism groups. In bacteria and plants, cysteine is converted from serine (via acetylserine) by transfer of hydrogen sulfide. In animals, methionine-derived homocysteine is used as sulfur source and its condensation product with serine (cystathionine) is converted to cysteine. Cysteine is metabolized to pyruvate in multiple routes. Methionine is an essential amino acid, which animals cannot synthesize. In bacteria and plants, methionine is synthesized from aspartate. S-Adenosylmethionine (SAM), synthesized from methionine and ATP, is a methyl group donor in many important transfer reactions including DNA methylation for regulation of gene expression. SAM may also be used to regenerate methionine in the methionine salvage pathway.

Methionine degradation (module M00035, complete in this genome):
(1) L-Methionine => S-Adenosyl-L-methionine. Orthophosphate + Diphosphate + S-Adenosyl-L-methionine <=> ATP + L-Methionine + H2O (R00177, EC 2.5.1.6). Catalysed by S-adenosylmethionine synthetase: Sam-S (108731405).
(2) S-Adenosyl-L-methionine => S-Adenosyl-L-homocysteine. S-Adenosyl-L-methionine + DNA cytosine <=> S-Adenosyl-L-homocysteine + 5-Methylcytosine in DNA (R04858, EC 2.1.1.37). Catalysed by DNA (cytosine-5)-methyltransferase 1: Dnmt1a (108725832).
(3) S-Adenosyl-L-homocysteine => L-Homocysteine. S-Adenosyl-L-homocysteine + H2O <=> Adenosine + L-Homocysteine (R00192, EC 3.13.2.1). Catalysed by adenosylhomocysteinase: 108723263, Ahcy (108729601).
(4) L-Serine + L-Homocysteine => L-Cystathionine. L-Serine + L-Homocysteine <=> L-Cystathionine + H2O (R01290, EC 4.2.1.22). Catalysed by cystathionine beta-synthase: Cbs (108732209).

Methionine salvage pathway (module M00034, partly present):
(1) L-Methionine => S-Adenosyl-L-methionine. Reaction R00177 (Sam-S), as in step 1 of module M00035.
(2) S-Adenosyl-L-methionine => S-Adenosylmethioninamine. S-Adenosyl-L-methionine + H+ <=> S-Adenosylmethioninamine + CO2 (R00178, EC 4.1.1.50). Catalysed by S-adenosylmethionine decarboxylase: SamDC (108727870).
(3) S-Adenosylmethioninamine => 5'-Methylthioadenosine. S-Adenosylmethioninamine + Putrescine <=> 5'-Methylthioadenosine + Spermidine (R01920, EC 2.5.1.16). Catalysed by spermidine synthase: SpdS (108726939).
(4) 5'-Methylthioadenosine => 5-Methylthio-D-ribose. Reaction R01401.
(5) 5-Methylthio-D-ribose => S-Methyl-5-thio-D-ribose 1-phosphate. Reaction R04143.
* Alternative to steps 4-5: 5'-Methylthioadenosine => S-Methyl-5-thio-D-ribose 1-phosphate. 5'-Methylthioadenosine + Orthophosphate <=> Adenine + S-Methyl-5-thio-D-ribose 1-phosphate (R01402, EC 2.4.2.28). Catalysed by 5'-methylthioadenosine phosphorylase: 108730514.
(6) S-Methyl-5-thio-D-ribose 1-phosphate <=> S-Methyl-5-thio-D-ribulose 1-phosphate (R04420, EC 5.3.1.23). Catalysed by methylthioribose-1-phosphate isomerase: 108724234.
(7) S-Methyl-5-thio-D-ribulose 1-phosphate => 2,3-Diketo-5-methylthiopentyl-1-phosphate. S-Methyl-5-thio-D-ribulose 1-phosphate <=> 2,3-Diketo-5-methylthiopentyl-1-phosphate + H2O (R07392, EC 4.2.1.109). Catalysed by methylthioribulose-1-phosphate dehydratase: 108725374.
(8) 2,3-Diketo-5-methylthiopentyl-1-phosphate => 2-Hydroxy-3-keto-5-methylthiopentenyl-1-phosphate. Reaction R07393.
(9) 2-Hydroxy-3-keto-5-methylthiopentenyl-1-phosphate => 1,2-Dihydroxy-5-(methylthio)pent-1-en-3-one. Reaction R07394.
(10) 1,2-Dihydroxy-5-(methylthio)pent-1-en-3-one => 4-Methylthio-2-oxobutanoic acid. 1,2-Dihydroxy-5-(methylthio)pent-1-en-3-one + Oxygen <=> 4-Methylthio-2-oxobutanoic acid + Formate (R07364, EC 1.13.11.54). Catalysed by 1,2-dihydroxy-3-keto-5-methylthiopentene dioxygenase: Adi1 (108722283).
(11) 4-Methylthio-2-oxobutanoic acid => L-Methionine. 4-Methylthio-2-oxobutanoic acid + L-Glutamate <=> L-Methionine + 2-Oxoglutarate (R07396, EC 2.6.1.5). Catalysed by tyrosine aminotransferase: Tat (108721483).

Further reactions:
* L-Cystathionine => L-Homocysteine. L-Cystathionine + H2O <=> L-Homocysteine + Ammonia + Pyruvate (R01286, EC 4.4.1.13). Catalysed by kynurenine---oxoglutarate transaminase / cysteine-S-conjugate beta-lyase / glutamine---phenylpyruvate transaminase: Kyat (108724927).
* L-Cystathionine <=> L-Cysteine. L-Cystathionine + H2O <=> L-Cysteine + Ammonia + 2-Oxobutanoate (R01001, EC 4.4.1.1). Catalysed by cystathionine gamma-lyase: 108730168, Cth (108730169), 108730170.
* S-Adenosyl-L-methionine => S-Adenosyl-L-homocysteine. S-Adenosyl-L-methionine + Glycine <=> S-Adenosyl-L-homocysteine + Sarcosine (R00367, EC 2.1.1.20). Catalysed by glycine N-methyltransferase: Gnmt (108722946).
* S-Adenosylmethioninamine => 5'-Methylthioadenosine. S-Adenosylmethioninamine + Spermidine <=> 5'-Methylthioadenosine + Spermine (R02869, EC 2.5.1.22). Catalysed by spermine synthase: Sms (108726684).
* 1,2-Dihydroxy-5-(methylthio)pent-1-en-3-one => 3-(Methylthio)propanoate. 1,2-Dihydroxy-5-(methylthio)pent-1-en-3-one + Oxygen <=> 3-(Methylthio)propanoate + Formate + CO (R07363, EC 1.13.11.53). Catalysed by 1,2-dihydroxy-3-keto-5-methylthiopentene dioxygenase: Adi1.
* 2-Oxobutanoate <=> (S)-2-Aminobutanoate. (S)-2-Aminobutanoate + 2-Oxoglutarate <=> 2-Oxobutanoate + L-Glutamate (R10991, EC 2.6.1.42). Catalysed by branched-chain amino acid aminotransferase: Bcat (108725851).
* (S)-2-Aminobutanoate => gamma-L-Glutamyl-L-2-aminobutyrate. ATP + L-Glutamate + (S)-2-Aminobutanoate <=> ADP + Orthophosphate + gamma-L-Glutamyl-L-2-aminobutyrate (R10993, EC 6.3.2.2). Catalysed by glutamate---cysteine ligase catalytic subunit: Gclc (108726147); glutamate---cysteine ligase regulatory subunit: Gclm (108729860).
* gamma-L-Glutamyl-L-2-aminobutyrate => Ophthalmate. ATP + gamma-L-Glutamyl-L-2-aminobutyrate + Glycine <=> ADP + Orthophosphate + Ophthalmate (R10994, EC 6.3.2.3). Catalysed by glutathione synthase: 108727704, 108731836.
* L-Cysteine <=> Pyruvate. L-Cysteine + H2O <=> Hydrogen sulfide + Pyruvate + Ammonia (R00782, EC 4.4.1.1, 4.4.1.13). Catalysed by kynurenine---oxoglutarate transaminase / cysteine-S-conjugate beta-lyase / glutamine---phenylpyruvate transaminase: Kyat; cystathionine gamma-lyase: 108730168, Cth, 108730170.
* L-Cysteine => 3-Sulfino-L-alanine. L-Cysteine + Oxygen <=> 3-Sulfino-L-alanine (R00893, EC 1.13.11.20). Catalysed by cysteine dioxygenase: 108724903.
* 3-Sulfino-L-alanine => 3-Sulfinylpyruvate. 3-Sulfino-L-alanine + 2-Oxoglutarate <=> 3-Sulfinylpyruvate + L-Glutamate (R02619, EC 2.6.1.1). Catalysed by aspartate aminotransferase, mitochondrial: Got2 (108726706).
* Mercaptopyruvate => 3-Mercaptolactate. 3-Mercaptolactate + NAD+ <=> Mercaptopyruvate + NADH + H+ (R03104, EC 1.1.1.27). Catalysed by L-lactate dehydrogenase: 108731226.
* L-Cysteine <=> Mercaptopyruvate. L-Cysteine + 2-Oxoglutarate <=> Mercaptopyruvate + Glutamate (R00896, EC 2.6.1.1). Catalysed by aspartate aminotransferase, mitochondrial: Got2.
* L-Cysteate <=> 3-Sulfopyruvate. L-Cysteate + 2-Oxoglutarate <=> 3-Sulfopyruvate + L-Glutamate (R02433, EC 2.6.1.1). Catalysed by aspartate aminotransferase, mitochondrial: Got2.
* L-Cystine => Thiocysteine. L-Cystine + H2O <=> Pyruvate + Ammonia + Thiocysteine (R02408, EC 4.4.1.1, 4.4.1.13). Catalysed by kynurenine---oxoglutarate transaminase / cysteine-S-conjugate beta-lyase / glutamine---phenylpyruvate transaminase: Kyat; cystathionine gamma-lyase: 108730168, Cth, 108730170.
* O-Phospho-L-serine <=> 3-Phosphonooxypyruvate. O-Phospho-L-serine + 2-Oxoglutarate <=> 3-Phosphonooxypyruvate + L-Glutamate (R04173, EC 2.6.1.52). Catalysed by phosphoserine aminotransferase: 108732039.
* 3-Phosphonooxypyruvate <=> 3-Phospho-D-glycerate. 3-Phospho-D-glycerate + NAD+ <=> 3-Phosphonooxypyruvate + NADH + H+ (R01513, EC 1.1.1.95). Catalysed by D-3-phosphoglycerate dehydrogenase / 2-oxoglutarate reductase: 108721607.
* (2R)-3-Sulfolactate <=> 3-Sulfopyruvate. (2R)-3-Sulfolactate + NAD+ <=> 3-Sulfopyruvate + NADH + H+ (R07136, EC 1.1.1.37). Catalysed by malate dehydrogenase: Mdh1 (108732074); malate dehydrogenase: Mdh2 (108728639).

Modules complete in this genome:
* Methionine degradation (M00035)
* Cysteine biosynthesis, homocysteine + serine => cysteine (M00338)
